MapMan bin: RNA biosynthesis > organelle machinery > RNA polymerase activities > nuclear-encoded organellar RNA polymerase (NEP)
Species: Setaria viridis
Database: MapMan bin assignment (PLAZA 5.0)
Identifier: 15.6.1.1
Parent bin: RNA biosynthesis > organelle machinery > RNA polymerase activities

Genes assigned to this bin (2):
- LOC117844777 (DNA-directed RNA polymerase 1B, mitochondrial)
- LOC117852563 (DNA-directed RNA polymerase 3, chloroplastic)
